A KEGG organism pathway
Organism: Prionailurus bengalensis (leopard cat) (Eukaryotes > Animals > Mammals > Carnivora)
The steps and any description are KEGG's general ones. This genome's genes are matched to them by orthology.

Genes
* PSMA1 (122483587): proteasome subunit alpha type-1 isoform X1 [K02725; EC 3.4.25.1]
* PSMA2 (122487698): proteasome subunit alpha type-2 [K02726; EC 3.4.25.1]
* PSMA3 (122469150): proteasome subunit alpha type-3 [K02727; EC 3.4.25.1]
* PSMA4 (122468151): proteasome subunit alpha type-4 [K02728; EC 3.4.25.1]
* PSMA5 (122480889): proteasome subunit alpha type-5 [K02729; EC 3.4.25.1]
* PSMA6 (122469007): proteasome subunit alpha type-6 isoform X1 [K02730; EC 3.4.25.1]
* 122473390: LOW QUALITY PROTEIN: proteasome subunit alpha type-6-like [K02730; EC 3.4.25.1]
* PSMA7 (122467196): proteasome subunit alpha type-7 [K02731; EC 3.4.25.1]
* PSMA8 (122470657): proteasome subunit alpha-type 8 [K02731; EC 3.4.25.1]
* 122475375: proteasome subunit alpha type-7-like [K02731; EC 3.4.25.1]
* PSMB1 (122490208): proteasome subunit beta type-1 isoform X1 [K02732; EC 3.4.25.1]
* PSMB10 (122495126): proteasome subunit beta type-10 [K02733; EC 3.4.25.1]
* PSMB2 (122480268): proteasome subunit beta type-2 isoform X1 [K02734; EC 3.4.25.1]
* PSMB3 (122485457): proteasome subunit beta type-3 [K02735; EC 3.4.25.1]
* PSMB4 (122481167): proteasome subunit beta type-4 [K02736; EC 3.4.25.1]
* PSMB5 (122468882): proteasome subunit beta type-5 [K02737; EC 3.4.25.1]
* PSMB6 (122484828): proteasome subunit beta type-6 [K02738; EC 3.4.25.1]
* PSMB7 (122475165): proteasome subunit beta type-7 isoform X1 [K02739; EC 3.4.25.1]
* PSMB8 (122489375): proteasome subunit beta type-8 [K02740; EC 3.4.25.1]
* PSMB9 (122489376): proteasome subunit beta type-9 isoform X1 [K02741; EC 3.4.25.1]
* PSMD2 (122491663): 26S proteasome regulatory subunit N1 [K03028]
* PSMD4 (122481153): 26S proteasome regulatory subunit N10 [K03029]
* PSMD14 (122481379): 26S proteasome non-ATPase regulatory subunit 14 [K03030]
* PSMD8 (122494104): 26S proteasome regulatory subunit N12 [K03031]
* PSMD1 (122481892): 26S proteasome regulatory subunit N2 [K03032]
* PSMD3 (122485490): 26S proteasome regulatory subunit N3 [K03033]
* PSMD12 (122485794): 26S proteasome regulatory subunit N5 [K03035]
* PSMD11 (122485212): 26S proteasome regulatory subunit N6 [K03036]
* PSMD6 (122487397): 26S proteasome regulatory subunit N7 [K03037]
* PSMD7 (122494405): 26S proteasome regulatory subunit N8 [K03038]
* PSMD13 (122484195): 26S proteasome regulatory subunit N9 [K03039]
* PSMC2 (122487783): 26S proteasome regulatory subunit T1 [K03061]
* PSMC1 (122469436): 26S proteasome regulatory subunit 4 [K03062]
* PSMC4 (122494047): 26S proteasome regulatory subunit T3 [K03063]
* PSMC6 (122469097): 26S proteasome regulatory subunit T4 [K03064]
* PSMC3 (122484444): 26S proteasome regulatory subunit T5 [K03065]
* PSMC5 (122485770): 26S proteasome regulatory subunit T6 [K03066]
* IFNG (122473187): interferon gamma [K04687]
* ADRM1 (122467191): 26S proteasome regulatory subunit N13 [K06691]
* PSMD9 (122470184): 26S proteasome regulatory subunit N4 [K06693]
* PSME1 (122468928): proteasome activator subunit 1 (PA28 alpha) [K06696]
* PSME2 (122468929): proteasome activator subunit 2 (PA28 beta) [K06697]
* 122474579: proteasome activator subunit 2 (PA28 beta) [K06697]
* 122475618: proteasome activator subunit 3 (PA28 gamma) [K06698]
* PSME3 (122485628): proteasome activator subunit 3 (PA28 gamma) [K06698]
* PSME4 (122496842): proteasome activator subunit 4 [K06699]
* PSMF1 (122496448): proteasome inhibitor subunit 1 (PI31) [K06700]
* 122490486: 26S proteasome complex subunit SEM1-like [K10881]
* PSMB11 (122467929): proteasome subunit beta type-11 [K11598; EC 3.4.25.1]
* 122477223: proteasome maturation protein [K11599]

Name of this pathway: Proteasome - Prionailurus bengalensis (leopard cat)
KEGG pathway pbg03050
Class: Genetic Information Processing > Folding, sorting and degradation
